8128 (GEMsforTrophicLevels): Protein modification
Organism: Oreochromis niloticus
10 reactions and 247 genes.

- [protein]-omega-N-(ADP-D-ribosyl)-L-arginine + H2O → [protein]-L-arginine + ADP-ribose in the cytosol. HMR_7624 (EC 3.2.2.19), encoded by adprh.
- [protein]-L-arginine + H2O → [protein]-L-citrulline + NH4+ in the cytosol. HMR_7622 (EC 3.5.3.15), encoded by padi2.
- [protein]-L-citrulline + H2O → [protein] + citrulline in the cytosol. HMR_9735, no gene assigned.
- [protein] + asparagine → [protein]-L-asparagine + H2O in the cytosol. HMR_7282, no gene assigned.
- [protein] + tyrosine → [protein]-L-tyrosine + H2O in the cytosol. HMR_7616, no gene assigned.
- [protein]-L-tyrosine + ATP → [protein]-tyrosine-phosphate + ADP + H+ in the cytosol. HMR_7617 (EC 2.7.10.1, 2.7.10.2, 2.7.12.1, 2.7.12.2), encoded by (kdr and flt4) or ((egfra or LOC100711613) and erbb2) or ((map2k2a or map2k2b) and map2k1) or ttk or hck or ephb2b or fyna or tyk2 or insrb or matk or abl2 or yrk or lmtk2 or btk or ddr2a or ptk2aa or cskl or igf1rb or pdgfra or ntrk3b or LOC100709700 or epha8 or axl or met or jak2a or pbk or ntrk3a or LOC100701740 or erbb4b or epha3 or epha6 or ephb4b or LOC100697168 or fes or LOC100709943 or clk2b or tnk2a or LOC100700494 or LOC100690332 or ntrk2b or dyrk1b or lck or LOC100697411 or ntrk1 or kitb or jak1 or ror1 or tie1 or LOC100695501 or lyn or map2k4a or mertka or ephb1 or zap70 or ptk7b or fgfr2 or dyrk4 or ret or ephb3a or fgfr1a or dyrk1ab or syk or ror2 or frk or fynb or tec or tyro3 or erbb3b or fgfr3 or ephb3b or LOC100707841 or ENSONIG00000012622 or fer or tesk1b or clk4a or ddr1 or csf1ra or pdgfrb or musk or si:ch73-383l1.1 or abl1 or flt1 or epha4l or ntrk2a or igf1ra or tesk2 or LOC100702843 or ptk2bb or src or spryd3 or jak2b or LOC100706982 or itk or LOC100709470 or LOC100710555 or map2k6 or map2k7 or ddr2b or insra or erbb3a or LOC100705130 or ENSONIG00000019303 or ENSONIG00000019536 or alk or clk2a or mst1rb or ENSONIG00000022337 or ENSONIG00000027242 or ENSONIG00000027458 or ENSONIG00000027538 or ENSONIG00000028373 or ENSONIG00000029535 or ENSONIG00000029965 or ENSONIG00000030097 or styk1b or yes1 or ENSONIG00000032249 or lmtk3 or ENSONIG00000032927 or ENSONIG00000033427 or peak1 or ptk6b or LOC100703229 or dyrk3 or ENSONIG00000034898 or ENSONIG00000034911 or ENSONIG00000035013 or ENSONIG00000035449 or ENSONIG00000035511 or ENSONIG00000035842 or LOC100703371 or ENSONIG00000036126 or map2k5 or styk1a or ENSONIG00000038143 or ENSONIG00000038463 or ENSONIG00000038513 or ENSONIG00000038740 or dyrk2 or ENSONIG00000039179 or prag1 or ENSONIG00000039874 or ENSONIG00000040140 or ENSONIG00000040167 or ENSONIG00000040240 or ENSONIG00000041191 or ENSONIG00000041411 or ENSONIG00000041565 or ENSONIG00000041653 or ENSONIG00000041756 or ENSONIG00000041844 or ENSONIG00000042272 or LOC102082921 or ENSONIG00000042753.
- [protein]-tyrosine-phosphate + H2O → [protein]-L-tyrosine + Pi in the cytosol. HMR_7618 (EC 3.1.3.48), encoded by LOC100711527 or ptp4a1 or ptprt or eya4 or ptpn21 or ptpn2b or styxl2 or dusp6 or ptprna or LOC100705237 or ptpn4a or ptp4a2b or tpte or ssh2b or ptprk or ptprn2 or ptpn3 or ptpn23a or ptprub or eya2 or LOC100690670 or ptpn2a or ptpmt1 or ptprfa or ptpro or dusp16 or LOC100696522 or LOC100708363 or ptpn13 or cdc14ab or ssh2a or dnajc6 or ptprdb or dusp22b or LOC100691958 or LOC100692226 or LOC100703346 or LOC100703039 or ptprz1b or cdc25b or ptprz1a or ptpn9a or ptpn6 or ssh1a or LOC100706836 or eya3 or ssh1b or eya1 or zgc:77752 or LOC100697792 or ptpn11a or ptprea or mtmr3 or LOC112841638 or dusp5 or dusp12 or ptpn1 or LOC100707957 or ptprbl or LOC100690029 or LOC100692990 or cdkn3 or ptpra or LOC100691808 or LOC100697733 or LOC100691233 or dusp8a or ENSONIG00000029518 or dusp26 or LOC100712370 or dusp11 or si:ch211-203d1.3 or LOC100693945 or epm2a or dusp2 or ENSONIG00000036905 or LOC100710511 or dusp10 or LOC102077703 or dusp1 or LOC100709248 or dusp28 or LOC100691672 or dusp4 or ENSONIG00000042798.
- [protein]-L-tyrosine + PAPS ⇌ [protein]-tyrosine-O-sulfate + H+ + PAP in the cytosol. HMR_7619 (EC 2.8.2.20), encoded by tpst1.
- [protein] + arginine → [protein]-L-arginine + H2O in the cytosol. HMR_7621, no gene assigned.
- H2O + N(omega)-(ADP-D-ribosyl)-L-arginine → ADP-ribose + arginine in the cytosol. HMR_7626 (EC 3.2.2.19), encoded by adprh.